Oxalate degradation in Pandoraea bronchicola

Class: Metabolic intermediate degradation. Proteins placed by automatic annotation (unreviewed entries).

Sub-pathway: CO(2) and formate from oxalate
Step 1 of 2: formyl-CoA transferase (EC 2.8.3.16). Genes: frc (PBR20603_04593, A0A5E5BYV4), frc (PBR20603_04596, A0A5E5C1U7)
  formyl-CoA + oxalate = oxalyl-CoA + formate [RHEA:16545]
